A KEGG organism pathway
Organism: Phaeoacremonium minimum (Eukaryotes > Fungi > Ascomycetes > Sordariomycetes)
Genes are placed on KEGG's reference pathway by orthology. The organism may not use every step.

Reaction sequence 1:
Step 1: (Glc)3 (GlcNAc)2 (Man)9 (Asn)1 => (Glc)2 (GlcNAc)2 (Man)9 (Asn)1. H2O + G00009 <=> beta-D-Glucose + G00171 (R05979, EC 3.2.1.106). Catalysed by mannosyl-oligosaccharide glucosidase: UCRPA7_7539, UCRPA7_7817.
Step 2: (Glc)2 (GlcNAc)2 (Man)9 (Asn)1 => (Glc)1 (GlcNAc)2 (Man)9 (Asn)1. H2O + G00171 <=> D-Glucose + G00010 (R05980, EC 3.2.1.207). Catalysed by mannosyl-oligosaccharide alpha-1,3-glucosidase: UCRPA7_5852.
Step 3: (Glc)1 (GlcNAc)2 (Man)9 (Asn)1 => (GlcNAc)2 (Man)9 (Asn)1. H2O + G00010 <=> D-Glucose + G00011 (R05981, EC 3.2.1.207). Catalysed by mannosyl-oligosaccharide alpha-1,3-glucosidase: UCRPA7_5852.
Step 4: (GlcNAc)2 (Man)9 (Asn)1 => (GlcNAc)2 (Man)8 (Asn)1. H2O + G00011 <=> D-Mannose + G10694 (R06722, EC 3.2.1.209). Catalysed by endoplasmic reticulum Man9GlcNAc2 1,2-alpha-mannosidase: UCRPA7_1844, UCRPA7_7249.
Step 5: (GlcNAc)2 (Man)8 (Asn)1 => (GlcNAc)2 (Man)5 (Asn)1. G10694 + 3 H2O <=> G00012 + 3 D-Mannose (R12479, EC 3.2.1.113). Catalysed by mannosyl-oligosaccharide alpha-1,2-mannosidase: UCRPA7_1109, UCRPA7_4697, UCRPA7_6171, UCRPA7_6490, UCRPA7_8379.

Reaction sequence 2 (genes listed for only part of it):
Step 1: Dolichyl phosphate => N-Acetyl-D-glucosaminyldiphosphodolichol. UDP-N-acetyl-alpha-D-glucosamine + Dolichyl phosphate <=> UMP + N-Acetyl-D-glucosaminyldiphosphodolichol (R05969, EC 2.7.8.15). Catalysed by UDP-N-acetylglucosamine--dolichyl-phosphate N-acetylglucosaminephosphotransferase: UCRPA7_6872.
Step 2: N-Acetyl-D-glucosaminyldiphosphodolichol => N,N'-Chitobiosyldiphosphodolichol. UDP-N-acetyl-D-glucosamine + N-Acetyl-D-glucosaminyldiphosphodolichol <=> UDP + N,N'-Chitobiosyldiphosphodolichol (R05970, EC 2.4.1.141). Catalysed by beta-1,4-N-acetylglucosaminyltransferase: UCRPA7_878.
Step 3: N,N'-Chitobiosyldiphosphodolichol => (GlcNAc)2 (Man)1 (PP-Dol)1. GDP-D-mannose + N,N'-Chitobiosyldiphosphodolichol <=> GDP + G00003 (R05972, EC 2.4.1.142). Catalysed by beta-1,4-mannosyltransferase: UCRPA7_3377.
Step 4: (GlcNAc)2 (Man)1 (PP-Dol)1 => (GlcNAc)2 (Man)2 (PP-Dol)1. GDP-D-mannose + G00003 <=> GDP + G00004 (R05973, EC 2.4.1.132). Catalysed by alpha-1,3/alpha-1,6-mannosyltransferase: UCRPA7_8209.
Step 5: (GlcNAc)2 (Man)2 (PP-Dol)1 => (GlcNAc)2 (Man)3 (PP-Dol)1. GDP-D-mannose + G00004 <=> GDP + G00005 (R06238, EC 2.4.1.257). Catalysed by alpha-1,3/alpha-1,6-mannosyltransferase: UCRPA7_8209.
Step 6: (GlcNAc)2 (Man)3 (PP-Dol)1 => (GlcNAc)2 (Man)4 (PP-Dol)1. G00005 + GDP-D-mannose <=> G10526 + GDP (R06127, EC 2.4.1.131). Catalysed by alpha-1,2-mannosyltransferase: UCRPA7_845.
Step 7: (GlcNAc)2 (Man)4 (PP-Dol)1 => (GlcNAc)2 (Man)5 (PP-Dol)1. G10526 + GDP-D-mannose <=> G00006 + GDP (R06128, EC 2.4.1.131). Catalysed by alpha-1,2-mannosyltransferase: UCRPA7_845.
Step 8: (GlcNAc)2 (Man)5 (PP-Dol)1 => (GlcNAc)2 (Man)6 (PP-Dol)1. Dolichyl phosphate D-mannose + G00006 <=> Dolichyl phosphate + G10595 (R06258, EC 2.4.1.258). Catalysed by alpha-1,3-mannosyltransferase: UCRPA7_8118.
Step 9: (GlcNAc)2 (Man)6 (PP-Dol)1 => (GlcNAc)2 (Man)7 (PP-Dol)1. Dolichyl phosphate D-mannose + G10595 <=> Dolichyl phosphate + G10596 (R06259, EC 2.4.1.259). Catalysed by alpha-1,2-mannosyltransferase: UCRPA7_7002.
Step 10: (GlcNAc)2 (Man)7 (PP-Dol)1 => (GlcNAc)2 (Man)8 (PP-Dol)1. Dolichyl phosphate D-mannose + G10596 <=> Dolichyl phosphate + G10597 (R06260, EC 2.4.1.260). Catalysed by alpha-1,6-mannosyltransferase: UCRPA7_6503.
Step 11: (GlcNAc)2 (Man)8 (PP-Dol)1 => (GlcNAc)2 (Man)9 (PP-Dol)1. Dolichyl phosphate D-mannose + G10597 <=> Dolichyl phosphate + G00007 (R06261, EC 2.4.1.261). Catalysed by alpha-1,2-mannosyltransferase: UCRPA7_7002.
Step 12: From the substrate of step 1: Dolichyl phosphate => Dolichyl beta-D-glucosyl phosphate. UDP-glucose + Dolichyl phosphate <=> UDP + Dolichyl beta-D-glucosyl phosphate (R01005, EC 2.4.1.117). Catalysed by dolichyl-phosphate beta-glucosyltransferase: UCRPA7_7905.
Step 13: Dolichyl beta-D-glucosyl phosphate + (GlcNAc)2 (Man)9 (PP-Dol)1 => (Glc)1 (GlcNAc)2 (Man)9 (PP-Dol)1. Dolichyl D-glucosyl phosphate + G00007 <=> Dolichyl phosphate + G10598 (R06262, EC 2.4.1.267). Catalysed by alpha-1,3-glucosyltransferase: UCRPA7_8046.
Step 14: (Glc)1 (GlcNAc)2 (Man)9 (PP-Dol)1 => (Glc)2 (GlcNAc)2 (Man)9 (PP-Dol)1. Dolichyl D-glucosyl phosphate + G10598 <=> Dolichyl phosphate + G10599 (R06263, EC 2.4.1.265). Catalysed by alpha-1,3-glucosyltransferase: UCRPA7_6369.
Step 15: (Glc)2 (GlcNAc)2 (Man)9 (PP-Dol)1 => (Glc)3 (GlcNAc)2 (Man)9 (PP-Dol)1. Reaction R06264. No gene is listed for this step.

Further reactions:
  (GlcNAc)4 (Man)3 (Asn)1 => (GlcNAc)5 (Man)3 (Asn)1. UDP-N-acetyl-D-glucosamine + G00015 <=> UDP + G00019 (R05986, EC 2.4.1.144). Catalysed by beta-1,4-mannosyl-glycoprotein beta-1,4-N-acetylglucosaminyltransferase: UCRPA7_6913.
  (Glc)3 (GlcNAc)2 (Man)9 (PP-Dol)1 + Protein asparagine => Dolichyl diphosphate + (Glc)3 (GlcNAc)2 (Man)9 (Asn)1. Protein asparagine + G00008 <=> Dolichyl diphosphate + G00009 (R05976, EC 2.4.99.18). Catalysed by dolichyl-diphosphooligosaccharide---protein glycosyltransferase: UCRPA7_7192; dolichyl-diphosphooligosaccharide---protein glycosyltransferase subunit 1 (ribophorin I): UCRPA7_1233; dolichyl-diphosphooligosaccharide---protein glycosyltransferase subunit 2 (ribophorin II): UCRPA7_3666; dolichyl-diphosphooligosaccharide---protein glycosyltransferase subunit DAD1/OST2: UCRPA7_6586; dolichyl-diphosphooligosaccharide---protein glycosyltransferase subunit 3/6: UCRPA7_2770; dolichyl-diphosphooligosaccharide---protein glycosyltransferase subunit DDOST/WBP1: UCRPA7_4896.
  GDP-mannose + Dolichyl phosphate => Dolichyl phosphate D-mannose. GDP-mannose + Dolichyl phosphate <=> GDP + Dolichyl phosphate D-mannose (R01009, EC 2.4.1.83). Catalysed by dolichol-phosphate mannosyltransferase: UCRPA7_3617; dolichol phosphate-mannose biosynthesis regulatory protein: UCRPA7_6743; dolichol-phosphate mannosyltransferase subunit 3: UCRPA7_5214.
  Dolichyl diphosphate => Dolichyl phosphate. Dolichyl diphosphate + H2O <=> Dolichyl phosphate + Orthophosphate (R01004, EC 3.6.1.43). Catalysed by dolichyldiphosphatase: UCRPA7_3070.

Interactions and regulation (reference wiring, genes placed by orthology):
  Key: -> activation, -| inhibition, => induced expression, =| repressed expression, --- binding, -+- dissociation, ..> indirect effect, -/- lost interaction, ... state change.
  UCRPA7_1844 [MAN1B]/UCRPA7_7249 [MAN1B] is linked to UCRPA7_1109 [MAN1A_C] group (UCRPA7_1109 [MAN1A_C], UCRPA7_4697 [MAN1A_C], UCRPA7_6171 [MAN1A_C], UCRPA7_6490 [MAN1A_C], UCRPA7_8379 [MAN1A_C]) (relation type not given)

This pathway is N-Glycan biosynthesis - Phaeoacremonium minimum.
KEGG pathway tmn00510
Class: Metabolism > Glycan biosynthesis and metabolism

N-glycans or asparagine-linked glycans are major constituents of glycoproteins in eukaryotes. N-glycans are covalently attached to asparagine with the consensus sequence of Asn-X-Ser/Thr by an N-glycosidic bond, GlcNAc b1- Asn. Biosynthesis of N-glycans begins on the cytoplasmic face of the ER membrane with the transferase reaction of UDP-GlcNAc and the lipid-like precursor P-Dol (dolichol phosphate) to generate GlcNAc a1- PP-Dol. After sequential addition of monosaccharides by ALG glycosyltransferases, the N-glycan precursor is attached by the OST (oligosaccharyltransferase) complex to the polypeptide chain that is being synthesized and translocated through the ER membrane. The protein-bound N-glycan precursor is subsequently trimmed, extended, and modified in the ER and Golgi by a complex series of reactions catalyzed by membrane-bound glycosidases and glycosyltransferases. N-glycans thus synthesized are classified into three types: high-mannose type, complex type, and hybrid type. Defects in N-glycan biosynthesis lead to a variety of human diseases known as congenital disorders of glycosylation.

Modules complete in this genome:
  N-glycosylation by oligosaccharyltransferase (M00072)
  N-glycan precursor trimming (M00073)
